Organism: Triticum aestivum
Source: MapMan bin assignment (PLAZA 5.0)

Coat protein II (COPII) coatomer machinery (59):
- LOC100192135 (GTP-binding protein SAR1A)
- LOC100682445 (protein transport protein Sec24-like At3g07100)
- LOC123043089 (protein transport protein Sec24-like At3g07100)
- LOC123043900 (protein transport protein SEC31 homolog B)
- LOC123046950 (protein transport protein SEC13 homolog B)
- LOC123051762 (protein transport protein SEC31 homolog B)
- LOC123054780 (protein transport protein SEC13 homolog B)
- LOC123060956 (GTP-binding protein SAR1A)
- LOC123061174 (GTP-binding protein SAR1A)
- LOC123069554 (GTP-binding protein SAR1A)
- LOC123069742 (GTP-binding protein SAR1A)
- LOC123077729 (protein transport protein SEC13 homolog B)
- LOC123078042 (GTP-binding protein SAR1A)
- LOC123078217 (GTP-binding protein SAR1A)
- LOC123086030 (protein transport protein SEC23)
- LOC123086118 (SEC12-like protein 2)
- LOC123086545 (protein transport protein Sec24-like CEF)
- LOC123086781 (protein transport protein SEC23)
- LOC123088558 (protein transport protein SEC16A homolog)
- LOC123091193 (protein transport protein SEC23)
- LOC123091382 (protein transport protein Sec24-like CEF)
- LOC123092109 (protein transport protein SEC23)
- LOC123092167 (SEC12-like protein 2)
- LOC123096186 (protein transport protein SEC23)
- LOC123096354 (protein transport protein Sec24-like CEF)
- LOC123097138 (protein transport protein SEC23)
- LOC123097235 (SEC12-like protein 2)
- LOC123102579 (GTP-binding protein SAR1A)
- LOC123102750 (protein transport protein Sec24-like CEF)
- LOC123103989 (protein transport protein SEC23)
- LOC123104979 (protein transport protein sec23-1)
- LOC123105715 (protein transport protein SEC13 homolog B)
- LOC123105799 (protein transport protein SEC13 homolog B)
- LOC123110932 (protein transport protein Sec24-like CEF)
- LOC123112228 (protein transport protein SEC23)
- LOC123113271 (protein transport protein sec23-1)
- LOC123114046 (protein transport protein SEC13 homolog B)
- LOC123119970 (protein transport protein Sec24-like CEF)
- LOC123121745 (protein transport protein SEC23)
- LOC123122785 (protein transport protein sec23-1)
- LOC123131645 (protein transport protein SEC16A homolog)
- LOC123135433 (protein transport protein SEC16A homolog)
- LOC123137994 (protein transport protein SEC23)
- LOC123143022 (protein transport protein SEC16A homolog)
- LOC123149106 (SEC12-like protein 2)
- LOC123150363 (protein transport protein SEC16A homolog)
- LOC123160161 (GTP-binding protein SAR1A)
- LOC123161425 (SEC12-like protein 2)
- LOC123166081 (protein transport protein SEC16B homolog)
- LOC123167585 (GTP-binding protein SAR1A)
- LOC123168031 (SEC12-like protein 2)
- LOC123180055 (protein transport protein SEC13 homolog B)
- LOC123186949 (protein transport protein Sec24-like At3g07100)
- LOC123187674 (protein transport protein SEC31 homolog B)
- LOC123187756 (protein transport protein SEC13 homolog B)
- LOC123190622 (protein transport protein SEC13 homolog B)
- TraesCS3B03G0388800
- TraesCS4B03G0735800
- TraesCS5D03G0239100

Protein cargo receptor activities (28):
- LOC123104318 (transmembrane emp24 domain-containing protein p24beta2)
- LOC123087868 (protein cornichon homolog 4)
- LOC123112169 (transmembrane emp24 domain-containing protein p24delta3-like)
- LOC123113285 (transmembrane emp24 domain-containing protein p24beta3)
- LOC123122083 (transmembrane emp24 domain-containing protein p24beta2)
- LOC123170359 (transmembrane emp24 domain-containing protein p24delta3)
- LOC123165977 (protein cornichon homolog 4)
- LOC100037597 (transmembrane emp24 domain-containing protein p24beta2)
- LOC123159397 (transmembrane emp24 domain-containing protein p24delta3)
- LOC123119907 (protein cornichon homolog 1)
- TraesCS2A03G1329000
- LOC123187849 (transmembrane emp24 domain-containing protein p24delta9)
- LOC123122796 (transmembrane emp24 domain-containing protein p24beta3)
- LOC123044099 (transmembrane emp24 domain-containing protein p24delta9)
- LOC123149999 (protein cornichon homolog 4)
- LOC123110895 (protein cornichon homolog 1)
- LOC123138429 (transmembrane emp24 domain-containing protein p24delta3)
- LOC543046 (transmembrane emp24 domain-containing protein p24delta3)
- LOC123103942 (transmembrane emp24 domain-containing protein p24delta3)
- LOC123128562 (transmembrane emp24 domain-containing protein p24delta3)
- LOC123145679 (transmembrane emp24 domain-containing protein p24delta3)
- LOC123121711 (transmembrane emp24 domain-containing protein p24delta3-like)
- LOC123151909 (transmembrane emp24 domain-containing protein p24beta2)
- LOC123104995 (transmembrane emp24 domain-containing protein p24beta3)
- LOC123051981 (transmembrane emp24 domain-containing protein p24delta9)
- LOC123158866 (transmembrane emp24 domain-containing protein p24beta2)
- LOC123112587 (transmembrane emp24 domain-containing protein p24beta2)
- LOC123102728 (protein cornichon homolog 1)

Tethering (24):
- LOC123044692 (trafficking protein particle complex subunit 5)
- LOC123045958 (trafficking protein particle complex subunit 2)
- LOC123048893 (trafficking protein particle complex subunit 3-like)
- LOC123051889 (trafficking protein particle complex subunit 3)
- LOC123052554 (trafficking protein particle complex subunit 5)
- LOC123053825 (trafficking protein particle complex subunit 2)
- LOC123060764 (trafficking protein particle complex subunit 1)
- LOC123069321 (trafficking protein particle complex subunit 1)
- LOC123077842 (trafficking protein particle complex subunit 1)
- LOC123087727 (trafficking protein particle complex subunit 5)
- LOC123103347 (trafficking protein particle complex subunit 6b)
- LOC123105736 (trafficking protein particle complex subunit 4)
- LOC123111542 (trafficking protein particle complex subunit 6b)
- LOC123114212 (trafficking protein particle complex subunit 5)
- LOC123120812 (trafficking protein particle complex subunit 6b)
- LOC123123563 (trafficking protein particle complex subunit 4)
- LOC123123703 (trafficking protein particle complex subunit 5)
- LOC123137461 (trafficking protein particle complex subunit 2)
- LOC123144816 (trafficking protein particle complex subunit 2)
- LOC123187772 (trafficking protein particle complex subunit 3)
- LOC123188441 (trafficking protein particle complex subunit 5)
- LOC123189693 (trafficking protein particle complex subunit 2)
- TraesCS5B03G1217600
- TraesCS6A03G0633700

MapMan bin: Vesicle trafficking > ER export trafficking
Identifier: 22.1
Parent bin: Vesicle trafficking
Child terms with annotated genes: Vesicle trafficking > ER export trafficking > Coat protein II (COPII) coatomer machinery (59); Vesicle trafficking > ER export trafficking > protein cargo receptor activities (28); Vesicle trafficking > ER export trafficking > vesicle tethering (24)
